Organism: Eragrostis curvula
Source: MapMan bin assignment (PLAZA 5.0)

Genes assigned to this bin (1):
- EJB05_07533

MapMan bin: Protein modification > glycosylation > N-linked glycosylation > complex N-glycan maturation > class-II glucosidase II heterodimer > subunit alpha
Identifier: 18.1.1.6.2.1
Parent bin: Protein modification > glycosylation > N-linked glycosylation > complex N-glycan maturation > class-II glucosidase II heterodimer
